# LOC103831193 targets

Organism: Brassica rapa
Source: PlantRegMap

Genes with the motif in their promoter (308):
LOC103850895, LOC103838997, LOC103834887, LOC103837070, TRNAV-AAC, LOC103868885, LOC103849536, LOC103838143, LOC103847041, LOC103837651, LOC103831357, LOC103834577, LOC103832340, LOC103830759, LOC103845423, LOC103834653, LOC103849023, LOC103829216, LOC103854664, LOC103835540, MIR5712, LOC103869122, LOC103836993, LOC103827929, LOC103854718,
LOC103854300, LOC103866003, LOC103870944, LOC103842606, LOC103874886, LOC103870622, LOC103854963, LOC103849965, LOC103865838, LOC103845902, LOC103855635, LOC103854242, LOC103858463, TRNAR-ACG, LOC103851475, LOC103835789, LOC103864135, LOC103828239, LOC103831408, LOC103844853, LOC103833172, LOC103868625, LOC103866048, LOC103828624, LOC103851337,
LOC103838194, LOC103860778, LOC103862183, LOC103843063, LOC103866769, LOC103851188, LOC103856884, LOC103855691, LOC103852851, LOC103870581, LOC103857927, LOC103870314, LOC103838872, LOC103834950, LOC103850564, LOC103845044, LOC103851992, LOC103831842, LOC103853384, LOC103834090, LOC103873028, LOC103835238, LOC103871259, LOC103849163, LOC103859191,
LOC103860662, LOC103838441, LOC103846505, LOC103871266, LOC103862523, LOC103874756, LOC103848376, LOC103869747, LOC103836832, LOC103839689, LOC103834222, LOC103859982, LOC103873205, LOC103832373, LOC103858276, LOC103867078, LOC103861652, LOC103847187, LOC103849964, LOC103831243, LOC103866282, LOC103854325, LOC103856164, LOC103837984, LOC103865633,
LOC103856395, LOC103855410, LOC103872818, LOC103868995, LOC103853990, LOC103875321, LOC103864045, LOC103845031, LOC103830114, LOC103838156, LOC103854738, LOC103859757, LOC103838057, LOC103844530, LOC103851493, LOC103850350, LOC103830419, LOC103863289, LOC103862470, TRNAR-CCU, LOC103835413, LOC103859433, LOC103864001, LOC103867942, LOC103834028,
LOC103871721, LOC103873534, LOC103860668, LOC103846598, LOC103848523, LOC103851696, LOC103873703, LOC103845394, LOC103847972, LOC103833611, LOC103841734, LOC103840787, LOC103868114, LOC103871116, LOC103851189, LOC103857929, LOC103832968, LOC103846700, LOC103850235, LOC103855063, LOC103866771, LOC103836967, LOC103865684, LOC103868937, LOC103868804,
LOC103829619, LOC103839731, LOC103844485, LOC103837927, LOC103835686, LOC103866964, LOC103855099, LOC103859192, LOC103837966, LOC103835869, LOC103868326, LOC103830701, LOC103860834, LOC103834044, LOC103862394, LOC103868227, LOC103849196, LOC103839409, LOC103856654, LOC103866723, LOC103845312, LOC103845424, LOC103831592, LOC103868795, LOC103870579,
LOC103842195, LOC103867038, LOC103846800, LOC103848980, LOC103837240, LOC103843492, LOC103855800, LOC103860076, LOC103872927, LOC103828615, LOC103856586, LOC103856998, LOC103834330, LOC103827665, LOC103853016, LOC103830755, LOC103868198, LOC103854650, LOC103841214, LOC103853501, LOC103836289, LOC103872811, LOC103868875, TRNAM-CAU, LOC103867996,
LOC103849031, LOC103831086, LOC103874716, LOC103850073, LOC103847680, LOC103830452, LOC103865841, LOC103830330, LOC103837049, LOC103868785, LOC103833286, LOC103844005, LOC103860777, LOC103831670, LOC103846295, LOC103864686, LOC103837600, LOC103857369, LOC103868454, LOC103864617, LOC103867106, LOC103846036, LOC103845574, LOC103839924, LOC103828146,
LOC103829522, LOC103853363, TRNAQ-UUG, LOC103850159, LOC103856693, LOC103857547, LOC103848396, LOC103870845, LOC103847786, LOC103839141, LOC103848106, LOC103850709, LOC103846801, LOC103838831, LOC103860000, LOC103857230, LOC103842203, LOC103849677, LOC103848370, LOC103870736, LOC103832794, LOC103864779, LOC103848979, LOC103845610, LOC103847883,
LOC103830451, LOC103842857, LOC103851484, LOC103834605, LOC103839769, LOC103869117, LOC103832895, LOC103857976, LOC103853936, LOC103841493, LOC103828402, LOC103862779, LOC103836430, LOC103839647, LOC103864494, LOC103867889, LOC103833516, LOC103872502, LOC103867194, LOC103846894, LOC103868534, LOC103843203, LOC103873783, LOC103865440, LOC103831583,
LOC103857767, LOC103861860, LOC103838138, LOC103872130, LOC103854379, LOC103833220, LOC103827618, LOC103839501, LOC103831241, LOC103835641, LOC103828821, LOC103835510, LOC103874754, LOC103831067, LOC103847926, LOC103856819, LOC103838175, LOC103872938, LOC103864484, LOC103852639, LOC103859214, LOC103861891, LOC103840001, LOC103852873, LOC103874495,
LOC103873593, LOC103872707, LOC103853959, LOC103830356, LOC103850560, LOC103843886, LOC103867039, LOC103854791
